EMBL GEMs Erythrobacter flavus VG1: Glutamate metabolism
Organism: Erythrobacter flavus VG1
5 reactions and 7 genes.
The model file names no subsystems; reactions are grouped by the subsystem or pathway that their identifiers have in BiGG, VMH, KEGG or MetaCyc, so a group may be only a fragment of its pathway.

1. Glutamine synthetase (GLNS), EC 6.3.1.2
   ATP + L-Glutamate + Ammonium → ADP + L-Glutamine + H+ + Phosphate  (cytosol)
   Genes: WP_067462889.1

2. Glutaminase (GLUN), EC 6.3.5.5
   L-Glutamine + H2O → L-Glutamate + Ammonium  (cytosol)
   Genes: WP_094063515.1 or WP_094063531.1

3. Glutamate dehydrogenase  NAD (GLUDxi), EC 1.4.1.4
   L-Glutamate + H2O + NAD+ → 2-Oxoglutarate + H+ + NADH + Ammonium  (cytosol)
   Genes: WP_094062221.1 or WP_094062845.1

4. Glutamate dehydrogenase (NADP) (GLUDy), EC 1.4.1.4
   L-Glutamate + H2O + NADP+ ⇌ 2-Oxoglutarate + H+ + NADPH + Ammonium  (cytosol)
   Genes: WP_094062845.1

5. Glutamate synthase (NADPH) (GLUSy), EC 1.4.1.13
   2-Oxoglutarate + L-Glutamine + H+ + NADPH → 2 L-Glutamate + NADP+  (cytosol)
   Genes: WP_067465596.1 and WP_094062197.1

Genes: WP_067462889.1, WP_094062221.1, WP_094062845.1, WP_094063515.1, WP_094063531.1, WP_067465596.1, WP_094062197.1